Tetrahydrofolate interconversion in Neodiprion lecontei

Class: One-carbon metabolism. Proteins placed by automatic annotation (unreviewed entries).

Member: glycine hydroxymethyltransferase (EC 2.1.2.1). Genes: LOC107218144 (A0A6J0B8V0)
  (6R)-5,10-methylene-5,6,7,8-tetrahydrofolate + glycine + H2O = (6S)-5,6,7,8-tetrahydrofolate + L-serine [RHEA:15481]
Member: methenyltetrahydrofolate cyclohydrolase (EC 3.5.4.9); methylenetetrahydrofolate dehydrogenase (NADP(+)) (EC 1.5.1.5); formate--tetrahydrofolate ligase (EC 6.3.4.3). Genes: LOC107219213 (A0A6J0BEN1)
  (6R)-5,10-methenyltetrahydrofolate + H2O = (6R)-10-formyltetrahydrofolate + H(+) [RHEA:23700]
  (6R)-5,10-methylene-5,6,7,8-tetrahydrofolate + NADP(+) = (6R)-5,10-methenyltetrahydrofolate + NADPH [RHEA:22812]
  (6S)-5,6,7,8-tetrahydrofolate + formate + ATP = (6R)-10-formyltetrahydrofolate + ADP + phosphate [RHEA:20221]
